MapMan bin: Protein modification > lipidation > Cys-linked S-acylation > group-B protein S-acyltransferase activities > protein S-acyltransferase (PAT12-14)
Species: Zea mays
Database: MapMan bin assignment (MapMan store resource 537)
Identifier: 18.3.3.2.2
Parent bin: Protein modification > lipidation > Cys-linked S-acylation > group-B protein S-acyltransferase activities

Genes assigned to this bin (3):
- LOC100193690 (uncharacterized LOC100193690)
- LOC100282464 (palmitoyltransferase ZDHHC20)
- LOC100382953 (palmitoyltransferase ZDHHC20)
